Glutathione metabolism in Mangrovibacterium diazotrophicum

Class: Sulfur metabolism. Proteins placed by automatic annotation (unreviewed entries).

Member: glutathione gamma-glutamate hydrolase (EC 3.4.19.13); gamma-glutamyltransferase (EC 2.3.2.2). Genes: BC643_0498 (A0A419W3X0)
  an S-substituted glutathione + H2O = an S-substituted L-cysteinylglycine + L-glutamate [RHEA:59468]
  an N-terminal (5-L-glutamyl)-[peptide] + an alpha-amino acid = 5-L-glutamyl amino acid + an N-terminal L-alpha-aminoacyl-[peptide] [RHEA:23904]
  glutathione + H2O = L-cysteinylglycine + L-glutamate [RHEA:28807]
